Styrene degradation - Pseudomonas amygdali
KEGG pathway pamg00643
Organism: Pseudomonas amygdali (Prokaryotes > Bacteria > other Gammaproteobacteria > Pseudomonas)
Genes are placed on KEGG's reference pathway by orthology. The organism may not use every step.
Class: Metabolism > Xenobiotics biodegradation and metabolism

## Reactions
  Homogentisate => 4-Maleylacetoacetate. Homogentisate + Oxygen <=> 4-Maleylacetoacetate (R02519, EC 1.13.11.5). Catalysed by homogentisate 1,2-dioxygenase: BKM19_019445.
  4-Maleylacetoacetate <=> 4-Fumarylacetoacetate (R03181, EC 5.2.1.2). Catalysed by maleylacetoacetate isomerase: maiA (BKM19_019470).
  4-Fumarylacetoacetate => Fumarate + Acetoacetate. Acetoacetate + Fumarate <=> 4-Fumarylacetoacetate + H2O (R01364, EC 3.7.1.2). Catalysed by fumarylacetoacetase: fahA (BKM19_019440).
  Acrylic acid => Propenoyl-CoA. Acetyl-CoA + Acrylic acid <=> Acetate + Propenoyl-CoA (R05509, EC 2.8.3.12). Catalysed by glutaconate CoA-transferase, subunit A: BKM19_023750; glutaconate CoA-transferase, subunit B: BKM19_023745.
  Acrylamide => Acrylic acid. Acrylic acid + Ammonia <=> Acrylamide + H2O (R05551, EC 3.5.1.4). Catalysed by amidase: BKM19_013840, BKM19_003625, BKM19_014140.
  2-Phenylacetamide => Phenylacetic acid. 2-Phenylacetamide + H2O <=> Phenylacetic acid + Ammonia (R02540, EC 3.5.1.4). Catalysed by amidase: BKM19_013840, BKM19_003625, BKM19_014140.
